Salinibacter ruber DSM 13855
============================

Carbohydrate-active enzymes of this genome, by CAZy family (locus or protein name [GenBank protein]).
Taxonomy ID: 309807
Lineage: cellular organisms; Bacteria; Pseudomonadati; FCB group; Bacteroidota/Chlorobiota group; Rhodothermota; Rhodothermia; Rhodothermales; Salinibacteraceae; Salinibacter; Salinibacter ruber
Glycoside Hydrolases (GH) in 22 proteins; GlycosylTransferases (GT) in 32 proteins; Carbohydrate Esterases (CE) in 2 proteins; Carbohydrate-Binding Modules (CBM) in 9 proteins

GH3 (2): SRU_2845 (XloA) [ABC43952.1]; SRU_0372 [ABC45027.1]
GH13 (6): SRU_2743 [ABC43953.1]; SRU_0847 [ABC44183.1]; SRU_0362 [ABC44519.1]; SRU_2409 [ABC45896.1]; SRU_2308 [ABC45919.1]; SRU_0848 [ABC46101.1]
GH15 (1): SRU_0387 [ABC43761.1]
GH16 (1): SRU_2844 [ABC46096.1]
GH18 (1): SRU_2812 [ABC44395.1]
GH20 (1): SRU_0368 (chB) [ABC45483.1]
GH23 (2): SRU_2600 [ABC46038.1]; SRU_0291 [ABC46088.1]
GH77 (1): SRU_0660 (MalQ) [ABC45136.1]
GH97 (1): SRU_2253 (SusB) [ABC45950.1]
GH113 (1): SRU_2767 [ABC45350.1]
GH171 (1): SRU_1076 [ABC44179.1]
GT1 (1): SRU_0440 [ABC45216.1]
GT2 (9): SRU_1427 [ABC43585.1]; SRU_1194 [ABC44067.1]; SRU_2407 [ABC44282.1]; SRU_2423 [ABC44582.1]; SRU_1001 (RfbQ) [ABC44757.1]; SRU_1675 [ABC45193.1]; SRU_1972 [ABC45210.1]; SRU_2318 [ABC45251.1]; SRU_0254 [ABC45515.1]
GT4 (15): SRU_0224 [ABC43929.1]; SRU_0445 [ABC44424.1]; SRU_0616 [ABC44902.1]; SRU_1003 [ABC45070.1]; SRU_0281 [ABC45158.1]; SRU_2085 [ABC45460.1]; SRU_0620 [ABC45543.1]; SRU_2402 [ABC45562.1]; SRU_0998 [ABC46045.1]; SRU_1930 [ABC46046.1]; SRU_1071 [ABC46067.1]; SRU_0444 [ABC46266.1]; SRU_2666 [ABC45803.1]; SRU_0201 (fragment) [ABC44816.1]; SRU_0199 (fragment) [ABC46171.1]
GT5 (1): SRU_0791 (fragment) [ABC45653.1]
GT20 (1): SRU_0569 [ABC43672.1]
GT28 (1): SRU_0560 (MurG) [ABC46252.1]
GT35 (1): SRU_0074 (MalP) [ABC44646.1]
GT51 (1): SRU_0686 [ABC43731.1]
GT119 (2): SRU_2385 (RodA) [ABC44364.1]; SRU_0559 [ABC43704.1]
CE4 (1): SRU_1865 [ABC44866.1]
CE14 (1): SRU_0934 [ABC44079.1]
CBM48 (1): SRU_2758 [ABC44976.1]
CBM48+GH13 (3): SRU_0659 (TreZ) [ABC43583.1]; SRU_0846 (GlgB) [ABC44792.1]; SRU_0849 (GlgX) [ABC45431.1]
CBM50 (1): SRU_2659 [ABC44556.1]
CBM50+CBM50 (1): SRU_0104 [ABC44315.1]
CBM98+CBM48+GH13 (1): SRU_0361 [ABC44429.1]
CBMnc (1): SRU_1615 [ABC45911.1]